Glycolysis / Gluconeogenesis - Limnobacter profundi
KEGG pathway limn00010
Organism: Limnobacter profundi (Prokaryotes > Bacteria > Betaproteobacteria > Limnobacter)
Projected from a reference pathway through KEGG orthologs, so not all of it need apply to this organism.
Class: Metabolism > Carbohydrate metabolism

Glycolysis is the process of converting glucose into pyruvate and generating small amounts of ATP (energy) and NADH (reducing power). It is a central pathway that produces important precursor metabolites: six-carbon compounds of glucose-6P and fructose-6P and three-carbon compounds of glycerone-P, glyceraldehyde-3P, glycerate-3P, phosphoenolpyruvate, and pyruvate. Acetyl-CoA, another important precursor metabolite, is produced by oxidative decarboxylation of pyruvate. When the enzyme genes of this pathway are examined in completely sequenced genomes, the reaction steps of three-carbon compounds from glycerone-P to pyruvate form a conserved core module, which is found in almost all organisms and which sometimes contains operon structures in bacterial genomes. Gluconeogenesis is a synthesis pathway of glucose from noncarbohydrate precursors. It is essentially a reversal of glycolysis with minor variations of alternative paths.

## Gluconeogenesis, oxaloacetate => fructose-6P (module M00003, complete in this genome)
1. Oxaloacetate => Phosphoenolpyruvate. GTP + Oxaloacetate <=> GDP + Phosphoenolpyruvate + CO2 (R00431, EC 4.1.1.32). Catalysed by phosphoenolpyruvate carboxykinase (GTP): HKT17_15395. Alternatively: ITP + Oxaloacetate <=> IDP + Phosphoenolpyruvate + CO2 (R00726, EC 4.1.1.32). Catalysed by phosphoenolpyruvate carboxykinase (GTP): HKT17_15395.
2. Phosphoenolpyruvate <=> 2-Phospho-D-glycerate. 2-Phospho-D-glycerate <=> Phosphoenolpyruvate + H2O (R00658, EC 4.2.1.11). Catalysed by enolase 1/2/3: eno (HKT17_05955).
3. 2-Phospho-D-glycerate <=> 3-Phospho-D-glycerate (R01518, EC 5.4.2.11). Catalysed by 2,3-bisphosphoglycerate-dependent phosphoglycerate mutase: gpmA (HKT17_14455); 2,3-bisphosphoglycerate-dependent phosphoglycerate mutase: HKT17_11850.
4. 3-Phospho-D-glycerate <=> 3-Phospho-D-glyceroyl phosphate. ATP + 3-Phospho-D-glycerate <=> ADP + 3-Phospho-D-glyceroyl phosphate (R01512, EC 2.7.2.3). Catalysed by phosphoglycerate kinase: HKT17_11660.
5. 3-Phospho-D-glyceroyl phosphate <=> D-Glyceraldehyde 3-phosphate. D-Glyceraldehyde 3-phosphate + Orthophosphate + NAD+ <=> 3-Phospho-D-glyceroyl phosphate + NADH + H+ (R01061, EC 1.2.1.12). Catalysed by glyceraldehyde 3-phosphate dehydrogenase (phosphorylating): gap (HKT17_11675).
6. D-Glyceraldehyde 3-phosphate <=> Glycerone phosphate (R01015, EC 5.3.1.1). Catalysed by triosephosphate isomerase (TIM): HKT17_05835.
7. Glycerone phosphate + D-Glyceraldehyde 3-phosphate <=> D-Fructose 1,6-bisphosphate. D-Fructose 1,6-bisphosphate <=> Glycerone phosphate + D-Glyceraldehyde 3-phosphate (R01068, EC 4.1.2.13). Catalysed by fructose-bisphosphate aldolase, class II: HKT17_11650.
8. D-Fructose 1,6-bisphosphate => D-Fructose 6-phosphate. D-Fructose 1,6-bisphosphate + H2O <=> D-Fructose 6-phosphate + Orthophosphate (R00762, EC 3.1.3.11). Catalysed by fructose-1,6-bisphosphatase I: HKT17_11430.

## Pyruvate oxidation, pyruvate => acetyl-CoA (module M00307, complete in this genome)
1. Pyruvate + Thiamin diphosphate => 2-(alpha-Hydroxyethyl)thiamine diphosphate. Pyruvate + Thiamin diphosphate <=> 2-(alpha-Hydroxyethyl)thiamine diphosphate + CO2 (R00014, EC 1.2.4.1). Catalysed by pyruvate dehydrogenase E1 component: aceE (HKT17_06370).
2. 2-(alpha-Hydroxyethyl)thiamine diphosphate + Enzyme N6-(lipoyl)lysine <=> [Dihydrolipoyllysine-residue acetyltransferase] S-acetyldihydrolipoyllysine + Thiamin diphosphate (R03270, EC 1.2.4.1). Catalysed by pyruvate dehydrogenase E1 component: aceE.
3. [Dihydrolipoyllysine-residue acetyltransferase] S-acetyldihydrolipoyllysine <=> Acetyl-CoA + Enzyme N6-(dihydrolipoyl)lysine. Acetyl-CoA + Enzyme N6-(dihydrolipoyl)lysine <=> CoA + [Dihydrolipoyllysine-residue acetyltransferase] S-acetyldihydrolipoyllysine (R02569, EC 2.3.1.12). Catalysed by pyruvate dehydrogenase E2 component (dihydrolipoyllysine-residue acetyltransferase): aceF (HKT17_06375).
Alternative to steps 1-3: Pyruvate => Acetyl-CoA. Pyruvate + CoA + NAD+ <=> Acetyl-CoA + CO2 + NADH + H+ (R00209, EC 1.2.1.104). Catalysed by pyruvate dehydrogenase E1 component: aceE; dihydrolipoyl dehydrogenase: lpdA (HKT17_06380), lpdA (HKT17_09110); pyruvate dehydrogenase E2 component (dihydrolipoyllysine-residue acetyltransferase): aceF.
4. Enzyme N6-(dihydrolipoyl)lysine <=> Enzyme N6-(lipoyl)lysine. Enzyme N6-(dihydrolipoyl)lysine + NAD+ <=> Enzyme N6-(lipoyl)lysine + NADH + H+ (R07618, EC 1.8.1.4). Catalysed by dihydrolipoyl dehydrogenase: lpdA.

## Glycolysis (Embden-Meyerhof pathway), glucose => pyruvate (module M00001, partly present)
1. alpha-D-Glucose => alpha-D-Glucose 6-phosphate. Reaction R01786 or R02189 or R09085. No gene is listed for this step.
2. alpha-D-Glucose 6-phosphate <=> D-Fructose 6-phosphate (R13199, EC 5.3.1.9). Catalysed by glucose-6-phosphate isomerase: HKT17_04125.
3. D-Fructose 6-phosphate => D-Fructose 1,6-bisphosphate. Reaction R00756 or R05805. No gene is listed for this step.
4. D-Fructose 1,6-bisphosphate <=> Glycerone phosphate + D-Glyceraldehyde 3-phosphate. Reaction R01068 (HKT17_11650), as in step 7 of module M00003.
5. Glycerone phosphate <=> D-Glyceraldehyde 3-phosphate. Reaction R01015 (HKT17_05835), as in step 6 of module M00003.
6. D-Glyceraldehyde 3-phosphate <=> 3-Phospho-D-glyceroyl phosphate. Reaction R01061 (gap), as in step 5 of module M00003.
7. 3-Phospho-D-glyceroyl phosphate <=> 3-Phospho-D-glycerate. Reaction R01512 (HKT17_11660), as in step 4 of module M00003.
8. 3-Phospho-D-glycerate <=> 2-Phospho-D-glycerate. Reaction R01518 (gpmA, HKT17_11850), as in step 3 of module M00003.
9. 2-Phospho-D-glycerate <=> Phosphoenolpyruvate. Reaction R00658 (eno), as in step 2 of module M00003.
10. Phosphoenolpyruvate => Pyruvate. ATP + Pyruvate <=> ADP + Phosphoenolpyruvate (R00200, EC 2.7.1.40). Catalysed by pyruvate kinase: pyk (HKT17_11655).

## Further reactions
alpha-D-Glucose 6-phosphate <=> beta-D-Glucose 6-phosphate (R02739, EC 5.3.1.9). Catalysed by glucose-6-phosphate isomerase: HKT17_04125.
alpha-D-Glucose 6-phosphate <=> beta-D-Fructose 6-phosphate (R02740, EC 5.3.1.9). Catalysed by glucose-6-phosphate isomerase: HKT17_04125.
Pyruvate <=> Phosphoenolpyruvate. ATP + Pyruvate + H2O <=> AMP + Phosphoenolpyruvate + Orthophosphate (R00199, EC 2.7.9.2). Catalysed by pyruvate, water dikinase: ppsA (HKT17_07765).
Acetate => Acetyl-CoA. ATP + Acetate + CoA <=> AMP + Diphosphate + Acetyl-CoA (R00235, EC 6.2.1.1). Catalysed by acetyl-CoA synthetase: acs (HKT17_10680).
Acetaldehyde <=> Acetate. Acetaldehyde + NADP+ + H2O <=> Acetate + NADPH + H+ (R00711, EC 1.2.1.-). Catalysed by aldehyde dehydrogenase: HKT17_04245.
Ethanol <=> Acetaldehyde. Ethanol + NADP+ <=> Acetaldehyde + NADPH + H+ (R00746, EC 1.1.1.2). Catalysed by alcohol/geraniol dehydrogenase (NADP+): HKT17_09890.
Ethanol <=> Acetaldehyde. Ethanol + NAD+ <=> Acetaldehyde + NADH + H+ (R00754, EC 1.1.1.1). Catalysed by S-(hydroxymethyl)glutathione dehydrogenase / alcohol dehydrogenase: HKT17_11210.
D-Glucose 1-phosphate <=> alpha-D-Glucose 6-phosphate (R00959, EC 5.4.2.2). Catalysed by phosphomannomutase / phosphoglucomutase: HKT17_02875.
Ethanol <=> Acetaldehyde. Ethanol + 2 Ferricytochrome c <=> 2 Ferrocytochrome c + Acetaldehyde + 2 H+ (R05198, EC 1.1.2.8). Catalysed by alcohol dehydrogenase (cytochrome c): HKT17_04220, HKT17_04265.

## Compounds on the reference map, across all species
Pyruvate; Acetyl-CoA; D-Glucose; Acetate; Oxaloacetate; Thiamin diphosphate; Phosphoenolpyruvate; Acetaldehyde; D-Fructose 6-phosphate; D-Glucose 1-phosphate; Glycerone phosphate; D-Glyceraldehyde 3-phosphate; (S)-Lactate; 3-Phospho-D-glycerate; beta-D-Glucose; 3-Phospho-D-glyceroyl phosphate; alpha-D-Glucose; D-Fructose 1,6-bisphosphate; Ethanol; 2-Phospho-D-glycerate; alpha-D-Glucose 6-phosphate; 2,3-Bisphospho-D-glycerate; beta-D-Glucose 6-phosphate; Salicin; 2-(alpha-Hydroxyethyl)thiamine diphosphate; Arbutin; Arbutin 6-phosphate; Salicin 6-phosphate; Enzyme N6-(lipoyl)lysine; Enzyme N6-(dihydrolipoyl)lysine; [Dihydrolipoyllysine-residue acetyltransferase] S-acetyldihydrolipoyllysine

## Modules complete in this genome
Glycolysis, core module involving three-carbon compounds (M00002)
Gluconeogenesis, oxaloacetate => fructose-6P (M00003)
Pyruvate oxidation, pyruvate => acetyl-CoA (M00307)

## Related pathways
Citrate cycle (TCA cycle); Pentose phosphate pathway; Starch and sucrose metabolism; Pyruvate metabolism; Propanoate metabolism; Carbon fixation by Calvin cycle
